IMP biosynthesis via de novo pathway in Devosia limi DSM 17137

Class: Purine metabolism. Proteins placed by automatic annotation (unreviewed entries).

Sub-pathway: 5-amino-1-(5-phospho-D-ribosyl)imidazole from N(2)-formyl-N(1)-(5-phospho-D-ribosyl)glycinamide
Step 1 of 2: phosphoribosylformylglycinamidine synthase (EC 6.3.5.3). Genes: purS (VW29_21250, A0A0F5L1M1), purL (VW29_21275, A0A0F5L1M6)
  N(2)-formyl-N(1)-(5-phospho-beta-D-ribosyl)glycinamide + L-glutamine + ATP + H2O = 2-formamido-N(1)-(5-O-phospho-beta-D-ribosyl)acetamidine + L-glutamate + ADP + phosphate + H(+) [RHEA:17129]
Step 1 of 2: phosphoribosylformylglycinamidine synthase (EC 6.3.5.3); glutaminase (EC 3.5.1.2). Genes: purQ (VW29_21260, A0A0F5L246)
  N(2)-formyl-N(1)-(5-phospho-beta-D-ribosyl)glycinamide + L-glutamine + ATP + H2O = 2-formamido-N(1)-(5-O-phospho-beta-D-ribosyl)acetamidine + L-glutamate + ADP + phosphate + H(+) [RHEA:17129]
  L-glutamine + H2O = L-glutamate + NH4(+) [RHEA:15889]
Step 2 of 2: phosphoribosylformylglycinamidine cyclo-ligase (EC 6.3.3.1). Genes: purM (VW29_15035, A0A0F5LKT5)
  2-formamido-N(1)-(5-O-phospho-beta-D-ribosyl)acetamidine + ATP = 5-amino-1-(5-phospho-beta-D-ribosyl)imidazole + ADP + phosphate + H(+) [RHEA:23032]

Sub-pathway: 5-amino-1-(5-phospho-D-ribosyl)imidazole-4-carboxylate from 5-amino-1-(5-phospho-D-ribosyl)imidazole (N5-CAIR route)
Step 1 of 2: 5-(carboxyamino)imidazole ribonucleotide synthase (EC 6.3.4.18). Genes: purK (VW29_01820, A0A0F5LVE3)
  5-amino-1-(5-phospho-beta-D-ribosyl)imidazole + hydrogencarbonate + ATP = 5-carboxyamino-1-(5-phospho-D-ribosyl)imidazole + ADP + phosphate + 2 H(+) [RHEA:19317]
Step 2 of 2: 5-(carboxyamino)imidazole ribonucleotide mutase (EC 5.4.99.18). Genes: purE (VW29_01825, A0A0F5LVN1)
  5-carboxyamino-1-(5-phospho-D-ribosyl)imidazole + H(+) = 5-amino-1-(5-phospho-D-ribosyl)imidazole-4-carboxylate [RHEA:13193]

Sub-pathway: 5-amino-1-(5-phospho-D-ribosyl)imidazole-4-carboxamide from 5-amino-1-(5-phospho-D-ribosyl)imidazole-4-carboxylate
Step 1 of 2: phosphoribosylaminoimidazolesuccinocarboxamide synthase (EC 6.3.2.6). Genes: purC (VW29_21245, A0A0F5L3R8)
  5-amino-1-(5-phospho-D-ribosyl)imidazole-4-carboxylate + L-aspartate + ATP = (2S)-2-[5-amino-1-(5-phospho-beta-D-ribosyl)imidazole-4-carboxamido]succinate + ADP + phosphate + 2 H(+) [RHEA:22628]
Step 2 of 2: adenylosuccinate lyase (EC 4.3.2.2). Genes: VW29_21225 (A0A0F5L1L5)
  (2S)-2-[5-amino-1-(5-phospho-beta-D-ribosyl)imidazole-4-carboxamido]succinate = 5-amino-1-(5-phospho-beta-D-ribosyl)imidazole-4-carboxamide + fumarate [RHEA:23920]
  N(6)-(1,2-dicarboxyethyl)-AMP = fumarate + AMP [RHEA:16853]

Sub-pathway: IMP from 5-formamido-1-(5-phospho-D-ribosyl)imidazole-4-carboxamide
Step 1 of 1: IMP cyclohydrolase (EC 3.5.4.10); phosphoribosylaminoimidazolecarboxamide formyltransferase (EC 2.1.2.3). Genes: purH (VW29_03165, A0A0F5LVQ8)
  IMP + H2O = 5-formamido-1-(5-phospho-D-ribosyl)imidazole-4-carboxamide [RHEA:18445]
  (6R)-10-formyltetrahydrofolate + 5-amino-1-(5-phospho-beta-D-ribosyl)imidazole-4-carboxamide = 5-formamido-1-(5-phospho-D-ribosyl)imidazole-4-carboxamide + (6S)-5,6,7,8-tetrahydrofolate [RHEA:22192]

Sub-pathway: N(1)-(5-phospho-D-ribosyl)glycinamide from 5-phospho-alpha-D-ribose 1-diphosphate
Step 1 of 2: amidophosphoribosyltransferase (EC 2.4.2.14). Genes: purF (VW29_05675, A0A0F5LTS0)
  5-phospho-beta-D-ribosylamine + L-glutamate + diphosphate = 5-phospho-alpha-D-ribose 1-diphosphate + L-glutamine + H2O [RHEA:14905]
Step 2 of 2: phosphoribosylamine--glycine ligase (EC 6.3.4.13). Genes: purD (VW29_11985, A0A0F5LPP3)
  5-phospho-beta-D-ribosylamine + glycine + ATP = N(1)-(5-phospho-beta-D-ribosyl)glycinamide + ADP + phosphate + H(+) [RHEA:17453]

Sub-pathway: formate from 10-formyl-5,6,7,8-tetrahydrofolate
Step 1 of 1: formyltetrahydrofolate deformylase (EC 3.5.1.10). Genes: purU (VW29_10275, A0A0F5LPS6)
  (6R)-10-formyltetrahydrofolate + H2O = (6S)-5,6,7,8-tetrahydrofolate + formate + H(+) [RHEA:19833]
